Citrate cycle (TCA cycle) - Lacticaseibacillus paracasei BL23
KEGG pathway lcb00020
Organism: Lacticaseibacillus paracasei BL23 (Prokaryotes > Bacteria > Bacilli > Lacticaseibacillus)
Genes are placed on KEGG's reference pathway by orthology. The organism may not use every step.
Class: Metabolism > Carbohydrate metabolism

The citrate cycle (TCA cycle, Krebs cycle) is an important aerobic pathway for the final steps of the oxidation of carbohydrates and fatty acids. The cycle starts with acetyl-CoA, the activated form of acetate, derived from glycolysis and pyruvate oxidation for carbohydrates and from beta oxidation of fatty acids. The two-carbon acetyl group in acetyl-CoA is transferred to the four-carbon compound of oxaloacetate to form the six-carbon compound of citrate. In a series of reactions two carbons in citrate are oxidized to CO2 and the reaction pathway supplies NADH for use in the oxidative phosphorylation and other metabolic processes. The pathway also supplies important precursor metabolites including 2-oxoglutarate. At the end of the cycle the remaining four-carbon part is transformed back to oxaloacetate. According to the genome sequence data, many organisms seem to lack genes for the full cycle, but contain genes for specific segments.

## Pyruvate oxidation, pyruvate => acetyl-CoA (module M00307, complete in this genome)
1. Pyruvate + Thiamin diphosphate => 2-(alpha-Hydroxyethyl)thiamine diphosphate. Pyruvate + Thiamin diphosphate <=> 2-(alpha-Hydroxyethyl)thiamine diphosphate + CO2 (R00014, EC 1.2.4.1). Catalysed by pyruvate dehydrogenase E1 component subunit alpha: pdhA (LCABL_15360); pyruvate dehydrogenase E1 component subunit beta: pdhB (LCABL_15370).
2. 2-(alpha-Hydroxyethyl)thiamine diphosphate + Enzyme N6-(lipoyl)lysine <=> [Dihydrolipoyllysine-residue acetyltransferase] S-acetyldihydrolipoyllysine + Thiamin diphosphate (R03270, EC 1.2.4.1). Catalysed by pyruvate dehydrogenase E1 component subunit alpha: pdhA; pyruvate dehydrogenase E1 component subunit beta: pdhB.
3. [Dihydrolipoyllysine-residue acetyltransferase] S-acetyldihydrolipoyllysine <=> Acetyl-CoA + Enzyme N6-(dihydrolipoyl)lysine. Acetyl-CoA + Enzyme N6-(dihydrolipoyl)lysine <=> CoA + [Dihydrolipoyllysine-residue acetyltransferase] S-acetyldihydrolipoyllysine (R02569, EC 2.3.1.12). Catalysed by pyruvate dehydrogenase E2 component (dihydrolipoyllysine-residue acetyltransferase): pdhC (LCABL_15380).
* Alternative to steps 1-3: Pyruvate => Acetyl-CoA. Pyruvate + CoA + NAD+ <=> Acetyl-CoA + CO2 + NADH + H+ (R00209, EC 1.2.1.104). Catalysed by pyruvate dehydrogenase E1 component subunit alpha: pdhA; pyruvate dehydrogenase E1 component subunit beta: pdhB; dihydrolipoyl dehydrogenase: pdhD (LCABL_15390), bkdD (LCABL_16690); pyruvate dehydrogenase E2 component (dihydrolipoyllysine-residue acetyltransferase): pdhC.
4. Enzyme N6-(dihydrolipoyl)lysine <=> Enzyme N6-(lipoyl)lysine. Enzyme N6-(dihydrolipoyl)lysine + NAD+ <=> Enzyme N6-(lipoyl)lysine + NADH + H+ (R07618, EC 1.8.1.4). Catalysed by dihydrolipoyl dehydrogenase: pdhD, bkdD.

## Further reactions
* Fumarate <=> (S)-Malate. (S)-Malate <=> Fumarate + H2O (R01082, EC 4.2.1.2). Catalysed by fumarate hydratase, class II: fumC (LCABL_25800).
* Oxaloacetate => Phosphoenolpyruvate. ATP + Oxaloacetate <=> ADP + Phosphoenolpyruvate + CO2 (R00341, EC 4.1.1.49). Catalysed by phosphoenolpyruvate carboxykinase (ATP): pck (LCABL_20410).
* Pyruvate => Oxaloacetate. ATP + Pyruvate + HCO3- <=> ADP + Orthophosphate + Oxaloacetate (R00344, EC 6.4.1.1). Catalysed by pyruvate carboxylase: pycA (LCABL_15450).

## Compounds on the reference map, across all species
Pyruvate; Acetyl-CoA; 2-Oxoglutarate; Oxaloacetate; Succinate; Thiamin diphosphate; Phosphoenolpyruvate; Succinyl-CoA; Fumarate; (S)-Malate; Citrate; Isocitrate; cis-Aconitate; 2-(alpha-Hydroxyethyl)thiamine diphosphate; Oxalosuccinate; 3-Carboxy-1-hydroxypropyl-ThPP; Enzyme N6-(lipoyl)lysine; Enzyme N6-(dihydrolipoyl)lysine; [Dihydrolipoyllysine-residue succinyltransferase] S-succinyldihydrolipoyllysine; [Dihydrolipoyllysine-residue acetyltransferase] S-acetyldihydrolipoyllysine

## Modules complete in this genome
* Gluconeogenesis, oxaloacetate => fructose-6P (M00003)
* Pyruvate oxidation, pyruvate => acetyl-CoA (M00307)

## Related pathways
* Glycolysis / Gluconeogenesis; Ascorbate and aldarate metabolism; Fatty acid biosynthesis; Fatty acid degradation; Oxidative phosphorylation; Arginine biosynthesis; Alanine, aspartate and glutamate metabolism; Valine, leucine and isoleucine degradation; Tyrosine metabolism; D-Amino acid metabolism; Glyoxylate and dicarboxylate metabolism
